Glycerol degradation via glycerol kinase pathway in Pseudobutyrivibrio ruminis

Class: Polyol metabolism. Proteins placed by automatic annotation (unreviewed entries).

Sub-pathway: sn-glycerol 3-phosphate from glycerol
Step 1 of 1: glycerol kinase (EC 2.7.1.30). Genes: glpK (SAMN02910377_02040, A0A1H7KM00), glpK (CSX00_07595, A0A2G3EAA3)
  glycerol + ATP = sn-glycerol 3-phosphate + ADP + H(+) [RHEA:21644]
